# Naphthalene degradation - Persicobacter psychrovividus
KEGG pathway ppsv00626
Organism: Persicobacter psychrovividus (Prokaryotes > Bacteria > Bacteroidota > Persicobacter)
Projected from a reference pathway through KEGG orthologs, so not all of it need apply to this organism.
Class: Metabolism > Xenobiotics biodegradation and metabolism

[Reactions]
1-Hydroxymethylnaphthalene => 1-Naphthaldehyde. 1-Hydroxymethylnaphthalene + NAD+ <=> 1-Naphthaldehyde + NADH + H+ (R06917, EC 1.1.1.1). Catalysed by acetaldehyde dehydrogenase / alcohol dehydrogenase: adhE (PEPS_14670); alcohol dehydrogenase: PEPS_26130.
(2-Naphthyl)methanol => 2-Naphthaldehyde. (2-Naphthyl)methanol + NAD+ <=> 2-Naphthaldehyde + NADH + H+ (R06927, EC 1.1.1.1). Catalysed by acetaldehyde dehydrogenase / alcohol dehydrogenase: adhE; alcohol dehydrogenase: PEPS_26130.
